L-tryptophan biosynthesis in Chryseobacterium aquifrigidense

Class: Amino-acid biosynthesis. Proteins placed by automatic annotation (unreviewed entries).

Sub-pathway: L-tryptophan from chorismate
Step 2 of 5: anthranilate phosphoribosyltransferase (EC 2.4.2.18). Genes: trpD (FB551_0407, A0A543EGM9)
  N-(5-phospho-beta-D-ribosyl)anthranilate + diphosphate = 5-phospho-alpha-D-ribose 1-diphosphate + anthranilate [RHEA:11768]
Step 3 of 5: phosphoribosylanthranilate isomerase (EC 5.3.1.24). Genes: trpF (FB551_0405, A0A543EGM1)
  N-(5-phospho-beta-D-ribosyl)anthranilate = 1-(2-carboxyphenylamino)-1-deoxy-D-ribulose 5-phosphate [RHEA:21540]
Step 4 of 5: indole-3-glycerol-phosphate synthase (EC 4.1.1.48). Genes: trpC (FB551_0406, A0A543EGL8)
  1-(2-carboxyphenylamino)-1-deoxy-D-ribulose 5-phosphate + H(+) = (1S,2R)-1-C-(indol-3-yl)glycerol 3-phosphate + CO2 + H2O [RHEA:23476]
Step 5 of 5: tryptophan synthase (EC 4.2.1.20). Genes: trpB (FB551_0402, A0A543EGL0), trpA (FB551_0401, A0A543EGN8)
  (1S,2R)-1-C-(indol-3-yl)glycerol 3-phosphate + L-serine = D-glyceraldehyde 3-phosphate + L-tryptophan + H2O [RHEA:10532]
